EMBL GEMs Lactobacillus ghanensis DSM 18630: Carbohydrates and related molecules
Organism: Lactobacillus ghanensis DSM 18630
11 reactions and 8 genes.
The model file names no subsystems; reactions are grouped by the subsystem or pathway that their identifiers have in BiGG, VMH, KEGG or MetaCyc, so a group may be only a fragment of its pathway.

1. Arabinose reductase, EC 1.1.1.2, 1.1.1.21
   L-Arabinose + H+ + NADPH ⇌ NADP+ + L Arabinitol  (cytosol)
   Genes: FC89_RS06220 or FC89_RS08825

2. Beta glucosidase  cellobiose, EC 3.2.1.21, 3.2.1.74
   H2O + Cellobiose → 2 D-Glucose  (extracellular space)
   Genes: FC89_RS09655

3. Beta glucosidase  methyl alpha D glucoside, EC 3.2.1.21
   H2O + Alpha Methyl D glucoside → D-Glucose + Methanol  (extracellular space)
   Genes: FC89_RS09655

4. Beta glucosidase, EC 3.2.1.21
   H2O + Beta Methylglucoside → D-Glucose + Methanol  (extracellular space)
   Genes: FC89_RS09655

5. FORAMD, EC 3.5.1.49
   H2O + Formamide → Formate + Ammonium  (cytosol)

6. Glyoxalate carboligase, EC 4.1.1.47
   2 Glyoxylate + H+ → CO2 + 2 Hydroxy 3 oxopropanoate  (cytosol)
   Genes: FC89_RS07950

7. 2 hydroxy 3 oxopropionate reductase  NAD, EC 1.1.1, 1.1.1.60
   (R)-Glycerate + NAD+ ⇌ H+ + NADH + 2 Hydroxy 3 oxopropanoate  (cytosol)
   Genes: WP_057872231.1

8. Gluconokinase, EC 2.7.1.12
   ATP + D Gluconate → 6-Phospho-D-gluconate + ADP + H+  (cytosol)
   Genes: FC89_RS06580

9. Methyl cis aconitase
   2-Methylcitrate ⇌ Methylisocitrate  (cytosol)

10. Maltodextrin glucosidase  dextrin
   2 H2O + Dextrin → 2 D-Glucose  (cytosol)
   Genes: FC89_RS03625

11. Salicin 6 phosphate glucohydrolase, EC 3.2.1.86
   H2O + Salicin 6-phosphate → D-Glucose 6-phosphate + 2 Hydroxymethyl phenol  (cytosol)
   Genes: FC89_RS08635